Pathway: Streptomycin biosynthesis - Bordetella trematum
KEGG pathway btrm00521
Organism: Bordetella trematum (Prokaryotes > Bacteria > Betaproteobacteria > Bordetella)
The steps and any description are KEGG's general ones. This genome's genes are matched to them by orthology.
Only part of this genome's gene assignments is listed here.
Class: Metabolism > Biosynthesis of other secondary metabolites

[dTDP-L-Rha biosynthesis, Glc-1P => dTDP-L-Rha (module M00793, partly present)]
1. D-Glucose 1-phosphate => dTDP-glucose. dTTP + D-Glucose 1-phosphate <=> Diphosphate + dTDP-glucose (R02328, EC 2.7.7.24). Catalysed by glucose-1-phosphate thymidylyltransferase: rfbA (SAMEA390648701364).
2. dTDP-glucose => dTDP-4-oxo-6-deoxy-D-glucose. dTDP-glucose <=> dTDP-4-oxo-6-deoxy-D-glucose + H2O (R06513, EC 4.2.1.46). Catalysed by dTDP-glucose 4,6-dehydratase: rfbB (SAMEA390648701361).
3. dTDP-4-oxo-6-deoxy-D-glucose <=> dTDP-4-dehydro-beta-L-rhamnose (R06514, EC 5.1.3.13). Catalysed by dTDP-4-dehydrorhamnose 3,5-epimerase: rfbC (SAMEA390648701365).
4. dTDP-4-dehydro-beta-L-rhamnose => dTDP-L-rhamnose. Reaction R02777.

[Further reactions]
D-Glucose 1-phosphate <=> D-Glucose 6-phosphate (R08639, EC 5.4.2.2). Catalysed by phosphomannomutase / phosphoglucomutase: pgm (SAMEA390648701810).
1D-myo-Inositol 3-phosphate => myo-Inositol. 1D-myo-Inositol 3-phosphate + H2O <=> myo-Inositol + Orthophosphate (R01187, EC 3.1.3.25). Catalysed by myo-inositol-1(or 4)-monophosphatase: suhB2 (SAMEA390648700064), suhB3 (SAMEA390648700526).
